Organism: Danio rerio

Receptors in cell-cell communication lists:
- gcgra: listed by ConnectomeDB2025; inferred from the human pair; PMID 23863937, 4305077
- gcgrb: listed by ConnectomeDB2025; inferred from the human pair; PMID 11116211, 15528268, 7937318, 8404634
- gipr: listed by CellChatDB; GCG signalling; secreted signaling; KEGG: mmu04080
- glp2r: listed by ConnectomeDB2025; inferred from the human pair; PMID 11738243, 9990065

Ligand: gcga